Glyoxylate and dicarboxylate metabolism in Halomonas campaniensis LS21
Subsystem of AGORA2 Halomonas campaniensis LS21, a genome-scale metabolic model of Halomonas campaniensis LS21, version 2.01. It holds 16 reactions and 19 genes.
Reactions are grouped by the subsystem they have in other AGORA2 strains.

1. (R)-3-Hydroxybutanoyl-CoA:NADP+ oxidoreductase (3HBCOAOX)
   (R)-3-hydroxybutanoyl-CoA(4-) + NADP+ ⇌ Acetoacetyl-CoA + H+ + NADPH  (cytoplasm)
   Genes: FF32_RS08210

2. Formate Dehydrogenase (FDH), EC 1.2.1.2
   Formate + NAD+ → CO2 + NADH  (cytoplasm)
   Genes: FF32_RS03460

3. Glyoxylate synthase, reversible (GLXS), EC 2.3.3.9
   CoA + H+ + L-malate ⇌ Acetyl-CoA + glyoxylate + H2O  (cytoplasm)
   Genes: FF32_RS05295

4. glyoxalate carboligase (GLXCL), EC 4.1.1.47
   2 glyoxylate + H+ → 2-Hydroxy-3-oxopropanoate + CO2  (cytoplasm)
   Genes: FF32_RS12395

5. hydroxypyruvate isomerase (HPYRI), EC 5.3.1.22
   3-hydroxypyruvate ⇌ 2-Hydroxy-3-oxopropanoate  (cytoplasm)
   Genes: FF32_RS03860 or FF32_RS12400

6. tartronate semialdehyde reductase irreversible (TRSAR)
   2-Hydroxy-3-oxopropanoate + H+ + NADH → D-glycerate + NAD+  (cytoplasm)
   Genes: FF32_RS12405 or FF32_RS10855

7. (R,R)-tartrate carboxy-lyase (D-glycerate-forming) (TARCGLYL), EC 4.1.1.73
   H+ + L-tartrate ⇌ CO2 + D-glycerate  (cytoplasm)
   Genes: FF32_RS00365 and FF32_RS00365

8. tartronate semialdehyde reductase, NADP (TRSARry), EC 1.1.1.60
   2-Hydroxy-3-oxopropanoate + H+ + NADPH ⇌ D-glycerate + NADP+  (cytoplasm)
   Genes: FF32_RS12405 or FF32_RS10855

9. Glyoxylate Oxidase (GLXO1)
   glyoxylate + H2O + NAD+ → 2 H+ + NADH + oxalate(2-)  (cytoplasm)
   Genes: FF32_RS01885 or FF32_RS04385 or FF32_RS03670 or FF32_RS01605 or FF32_RS03260 or FF32_RS05680

10. Phosphoglycolate Phosphatase (PGLYCP), EC 3.1.3.18
   2-phosphonatoglycolate(3-) + H2O → glycolate + phosphate  (cytoplasm)
   Genes: FF32_RS11685

11. Glycolate oxidase (GLYCTO1), EC 1.1.3.15
   glycolate + O2 → glyoxylate + Hydrogen peroxide  (cytoplasm)
   Genes: unknown gene and FF32_RS02055

12. Glycolate oxidase (GLYCTO2), EC 1.1.3.15
   glycolate + Ubiquinone-8 → glyoxylate + Ubiquinol-8  (cytoplasm)
   Genes: FF32_RS02060 and FF32_RS02055 and FF32_RS02065

13. Glycolate oxidase (GLYCTO3), EC 1.1.3.15
   glycolate + Menaquinone 8 → glyoxylate + Menaquinol 8  (cytoplasm)
   Genes: FF32_RS02060 and FF32_RS02055 and FF32_RS02065

14. Glycolate oxidase (GLYCTO4), EC 1.1.3.15
   2-Demethylmenaquinone 8 + glycolate → 2-Demethylmenaquinol 8 + glyoxylate  (cytoplasm)
   Genes: FF32_RS02065 and FF32_RS02060 and FF32_RS02055

15. tartrate dehydrogenase (TARTRDH), EC 1.1.1.93
   NAD+ + L-tartrate ⇌ H+ + NADH + Oxaloglycolate  (cytoplasm)
   Genes: FF32_RS00365 and FF32_RS00365

16. meso-Tartaric acid:NAD+ oxidoreductase (TARTRDH2), EC 1.1.1.93
   NAD+ + meso-Tartrate ⇌ H+ + NADH + Oxaloglycolate  (cytoplasm)
   Genes: FF32_RS00365 and FF32_RS00365